Pathway: Autophagy - other - Patella vulgata (common limpet)
KEGG pathway pvul04136
Organism: Patella vulgata (common limpet) (Eukaryotes > Animals > other Protostomes > Mollusks)
The steps and any description are KEGG's general ones. This genome's genes are matched to them by orthology.
Only part of this genome's gene assignments is listed here.
Class: Cellular Processes > Transport and catabolism

Autophagy is a degradative pathway for the removal of cytoplasmic materials in eukaryotic cells, and is characterized by the formation of a double-membrane structure called the autophagosome, either in a housekeeping capacity or during stress and senescence. The process of autophagy could be divided into several stages: induction, vesicle nucleation, elongation and closure, and fusion and digestion. Most essential autophagic machineries are conserved throughout eukaryotes (see map04140 for animals and map04138 for fungi). This map is for other eukaryotes including plants and protists, where autophagy related genes (ATGs) play similar roles in the life cycle. However, autophagy has been relatively less studied in lower eukaryotes.

Interactions and regulation (reference wiring, genes placed by orthology)
- Key: -> activation, -| inhibition, => induced expression, =| repressed expression, --- binding, -+- dissociation, ..> indirect effect, -/- lost interaction, ... state change.
- 126810043 [RAPTOR] --- 126827035 [MTOR]
- 126827035 [MTOR] --- 126810501 [MLST8]
- the complex of 126810043 [RAPTOR] + 126827035 [MTOR] + 126810501 [MLST8] -| the complex of 126823414 [ULK2] + 126830681 [ATG13] + 126825427 [ATG101] (phosphorylation)
- the complex of 126810043 [RAPTOR] + 126827035 [MTOR] + 126810501 [MLST8] -> 126820455 [IGBP1]
- 126820455 [IGBP1] -> 126812525 [PPP2C]
- 126812525 [PPP2C] -| the complex of 126823414 [ULK2] + 126830681 [ATG13] + 126825427 [ATG101] (dephosphorylation)
- 126823414 [ULK2] -> 126830681 [ATG13]
- 126830681 [ATG13] --- 126825427 [ATG101]
- 126817871 [PIK3C3] -> 1-Phosphatidyl-D-myo-inositol (phosphorylation)
- 126812681 [ATG16L1] --- 126812267 [ATG5]
- the complex of 126812681 [ATG16L1] + 126812267 [ATG5] -> 126820998 [ATG3]
- 126816273 [ATG4]/126817345 [ATG4] -| Phosphatidylethanolamine

Genes
- 126817871: phosphatidylinositol 3-kinase catalytic subunit type 3 isoform X1 [K00914; EC 2.7.1.137]
- 126812525: serine/threonine-protein phosphatase 2A catalytic subunit beta isoform [K04382; EC 3.1.3.16]
- 126827035: serine/threonine-protein kinase mTOR [K07203; EC 2.7.11.1]
- 126810043: regulatory-associated protein of mTOR isoform X1 [K07204]
- 126810501: target of rapamycin complex subunit lst8 [K08266]
- 126823414: serine/threonine-protein kinase ULK2 isoform X1 [K08269; EC 2.7.11.1]
- 126830681: autophagy-related protein 13 [K08331]
- 126831573: beclin-1 [K08334]
- 126827380: ubiquitin-like modifier-activating enzyme ATG7 isoform X1 [K08337]
- 126812267: autophagy protein 5 [K08339]
- 126816273: cysteine protease ATG4B isoform X1 [K08342; EC 3.4.22.-]
- 126817345: cysteine protease atg4da [K08342; EC 3.4.22.-]
- 126820998: ubiquitin-like-conjugating enzyme ATG3 isoform X1 [K08343]
- 126820455: immunoglobulin-binding protein 1 [K17606]
- 126817781: ubiquitin-like-conjugating enzyme ATG10 [K17888]
- 126812681: autophagy-related protein 16-1 [K17890]
- 126832245: autophagy-related protein 9A [K17907]
- 126810786: WD repeat domain phosphoinositide-interacting protein 2 [K17908]
- 126825427: autophagy-related protein 101 [K19730]
